Organism: Phocaeicola dorei CL02T12C06. Proteins placed by automatic annotation (unreviewed entries).

Sub-pathway: phenylpyruvate from prephenate
Step 1 of 1: prephenate dehydratase (EC 4.2.1.51). Genes: HMPREF1064_04796 (I9QA60)
  prephenate + H(+) = 3-phenylpyruvate + CO2 + H2O [RHEA:21648]

Pathway: L-phenylalanine biosynthesis (amino-acid biosynthesis) in Phocaeicola dorei CL02T12C06.
